A KEGG organism pathway
Organism: Bengtsoniella intestinalis (Prokaryotes > Bacteria > Clostridia > Bengtsoniella)
Genes are placed on KEGG's reference pathway by orthology. The organism may not use every step.
Only part of this genome's gene assignments is listed here.

Reactions
- L-3-Aminoisobutanoate <=> (S)-Methylmalonate semialdehyde. L-3-Aminoisobutanoate + 2-Oxoglutarate <=> (S)-Methylmalonate semialdehyde + L-Glutamate (R04188, EC 2.6.1.22). Catalysed by 4-aminobutyrate aminotransferase / (S)-3-amino-2-methylpropionate transaminase / 5-aminovalerate transaminase: RFF05_13565.

Name of this pathway: Valine, leucine and isoleucine degradation - Bengtsoniella intestinalis
KEGG pathway bie00280
Class: Metabolism > Amino acid metabolism
